Glycerol degradation via glycerol kinase pathway in Halovulum dunhuangense

Class: Polyol metabolism. Proteins placed by automatic annotation (unreviewed entries).

Sub-pathway: sn-glycerol 3-phosphate from glycerol
Step 1 of 1: glycerol kinase (EC 2.7.1.30). Genes: glpK (HMH01_14730, A0A849L626)
  glycerol + ATP = sn-glycerol 3-phosphate + ADP + H(+) [RHEA:21644]
